A KEGG organism pathway
Organism: Paenibacillus baekrokdamisoli (Prokaryotes > Bacteria > Bacilli > Paenibacillus)
Genes are placed on KEGG's reference pathway by orthology. The organism may not use every step.

Reaction sequence 1:
Step 1: L-Glutamyl-tRNA(Glu) => (S)-4-Amino-5-oxopentanoate. L-Glutamyl-tRNA(Glu) + NADPH + H+ <=> (S)-4-Amino-5-oxopentanoate + tRNA(Glu) + NADP+ (R04109, EC 1.2.1.70). Catalysed by glutamyl-tRNA reductase: hemA (Back11_05420).
Step 2: (S)-4-Amino-5-oxopentanoate => 5-Aminolevulinate. 5-Aminolevulinate <=> (S)-4-Amino-5-oxopentanoate (R02272, EC 5.4.3.8). Catalysed by glutamate-1-semialdehyde 2,1-aminomutase: hemL2 (Back11_05490), hemL1 (Back11_40220), Back11_48680.
Step 3: 5-Aminolevulinate => Porphobilinogen. 2 5-Aminolevulinate <=> Porphobilinogen + 2 H2O (R00036, EC 4.2.1.24). Catalysed by porphobilinogen synthase: Back11_05480.
Step 4: Porphobilinogen => Hydroxymethylbilane. 4 Porphobilinogen + H2O <=> Hydroxymethylbilane + 4 Ammonia (R00084, EC 2.5.1.61). Catalysed by hydroxymethylbilane synthase: hemC (Back11_05450).
Step 5: Hydroxymethylbilane => Uroporphyrinogen III. Hydroxymethylbilane <=> Uroporphyrinogen III + H2O (R03165, EC 4.2.1.75). Catalysed by uroporphyrinogen-III synthase: yjjA_1 (Back11_31360), yjjA_2 (Back11_51370); uroporphyrinogen III methyltransferase / synthase: Back11_05460.
Step 6: Uroporphyrinogen III => Coproporphyrinogen III. Uroporphyrinogen III <=> Coproporphyrinogen III + 4 CO2 (R03197, EC 4.1.1.37). Catalysed by uroporphyrinogen decarboxylase: hemE (Back11_04630).
Step 7: Coproporphyrinogen III => Coproporphyrin III. Coproporphyrinogen III + 3 Oxygen <=> Coproporphyrin III + 3 Hydrogen peroxide (R04178, EC 1.3.3.15). Catalysed by protoporphyrinogen/coproporphyrinogen III oxidase: hemY (Back11_04650).
Step 8: Coproporphyrin III => Fe-coproporphyrin III. Fe-coproporphyrin III + 2 H+ <=> Coproporphyrin III + Fe2+ (R11329, EC 4.99.1.9). Catalysed by protoporphyrin/coproporphyrin ferrochelatase: hemH (Back11_04640).
Step 9: Fe-coproporphyrin III => Heme. Fe-coproporphyrin III + 2 Hydrogen peroxide <=> Heme + 2 CO2 + 4 H2O (R11522, EC 1.3.98.5). Catalysed by hydrogen peroxide-dependent heme synthase: Back11_29950.

Reaction sequence 2:
Step 1: Uroporphyrinogen III => Precorrin 2. 2 S-Adenosyl-L-methionine + Uroporphyrinogen III <=> 2 S-Adenosyl-L-homocysteine + Precorrin 2 (R03194, EC 2.1.1.107). Catalysed by uroporphyrinogen III methyltransferase / synthase: Back11_05460.
Step 2: Precorrin 2 => Sirohydrochlorin. Precorrin 2 + NAD+ <=> Sirohydrochlorin + NADH + H+ (R03947, EC 1.3.1.76). Catalysed by precorrin-2 dehydrogenase: Back11_05440.
Step 3: Sirohydrochlorin => Cobalt-sirohydrochlorin. Sirohydrochlorin + Cobalt ion <=> Cobalt-sirohydrochlorin + 2 H+ (R05807, EC 4.99.1.3). Catalysed by sirohydrochlorin cobaltochelatase: Back11_18320, Back11_39660.
Step 4: Cobalt-sirohydrochlorin => Cobalt-factor III. Cobalt-sirohydrochlorin + S-Adenosyl-L-methionine <=> Cobalt-factor III + S-Adenosyl-L-homocysteine (R05808, EC 2.1.1.151). Catalysed by precorrin-2/cobalt-factor-2 C20-methyltransferase: cbiL (Back11_18270).
Step 5: Cobalt-factor III => Cobalt-precorrin 4. S-Adenosyl-L-methionine + Cobalt-factor III + Reduced acceptor <=> S-Adenosyl-L-homocysteine + Cobalt-precorrin 4 + Acceptor (R11580, EC 2.1.1.272). Catalysed by cobalt-factor III methyltransferase: Back11_18330.
Step 6: Cobalt-precorrin 4 => Cobalt-precorrin 5A. Cobalt-precorrin 4 + S-Adenosyl-L-methionine <=> Cobalt-precorrin 5A + S-Adenosyl-L-homocysteine (R05810, EC 2.1.1.271). Catalysed by precorrin-4/cobalt-precorrin-4 C11-methyltransferase: cbiF (Back11_18260).
Step 7: Cobalt-precorrin 5A => Cobalt-precorrin 5B. Cobalt-precorrin 5A + H2O <=> Cobalt-precorrin 5B + Acetaldehyde (R07772, EC 3.7.1.12). Catalysed by cobalt-precorrin 5A hydrolase: cbiG (Back11_18250).
Step 8: Cobalt-precorrin 5B => Cobalt-precorrin 6. Cobalt-precorrin 5B + S-Adenosyl-L-methionine <=> Cobalt-precorrin 6 + S-Adenosyl-L-homocysteine (R07773, EC 2.1.1.195). Catalysed by cobalt-precorrin-5B (C1)-methyltransferase: cbiD (Back11_18290).
Step 9: Cobalt-precorrin 6 => Cobalt-dihydro-precorrin 6. Cobalt-precorrin 6 + NADH + H+ <=> Cobalt-dihydro-precorrin 6 + NAD+ (R05812, EC 1.3.1.106). Catalysed by precorrin-6A/cobalt-precorrin-6A reductase: Back11_18310.
Step 10: Cobalt-dihydro-precorrin 6 => Cobalt-precorrin 7. Cobalt-dihydro-precorrin 6 + S-Adenosyl-L-methionine <=> Cobalt-precorrin 7 + S-Adenosyl-L-homocysteine + CO2 (R07774, EC 2.1.1.196). Catalysed by precorrin-6B C5,15-methyltransferase / cobalt-precorrin-6B C5,C15-methyltransferase: cbiE (Back11_18280).
Step 11: Cobalt-precorrin 7 => Cobalt-precorrin 8. Cobalt-precorrin 7 + S-Adenosyl-L-methionine <=> Cobalt-precorrin 8 + S-Adenosyl-L-homocysteine (R07775, EC 2.1.1.289). Catalysed by precorrin-6B C5,15-methyltransferase / cobalt-precorrin-6B C5,C15-methyltransferase: cbiE.
Step 12: Cobalt-precorrin 8 <=> Cobyrinate (R05814, EC 5.4.99.60). Catalysed by precorrin-8X/cobalt-precorrin-8 methylmutase: cbiC (Back11_18300).
Step 13: Cobyrinate => Cob(II)yrinate a,c diamide. Cobyrinate + 2 L-Glutamine + 2 ATP + 2 H2O <=> Cob(II)yrinate a,c diamide + 2 L-Glutamate + 2 ADP + 2 Orthophosphate (R05815, EC 6.3.5.11). Catalysed by cobyrinic acid a,c-diamide synthase: cbiA (Back11_18240).

Reaction sequence 3 (genes listed for only part of it):
Step 1: L-Glutamate => L-Glutamyl-tRNA(Glu). Reaction R05578. No gene is listed for this step.
Step 2: L-Glutamyl-tRNA(Glu) => (S)-4-Amino-5-oxopentanoate. Reaction R04109 (hemA), as in step 1 of reaction sequence 1.
Step 3: (S)-4-Amino-5-oxopentanoate => 5-Aminolevulinate. Reaction R02272 (hemL2, hemL1, Back11_48680), as in step 2 of reaction sequence 1.
Step 4: 5-Aminolevulinate => Porphobilinogen. Reaction R00036 (Back11_05480), as in step 3 of reaction sequence 1.
Step 5: Porphobilinogen => Hydroxymethylbilane. Reaction R00084 (hemC), as in step 4 of reaction sequence 1.
Step 6: Hydroxymethylbilane => Uroporphyrinogen III. Reaction R03165 (yjjA_1, yjjA_2, Back11_05460), as in step 5 of reaction sequence 1.
Step 7: Uroporphyrinogen III => Coproporphyrinogen III. Reaction R03197 (hemE), as in step 6 of reaction sequence 1.
Step 8: Coproporphyrinogen III => Protoporphyrinogen IX. Coproporphyrinogen III + 2 S-Adenosyl-L-methionine <=> Protoporphyrinogen IX + 2 CO2 + 2 L-Methionine + 2 5'-Deoxyadenosine (R06895, EC 1.3.98.3). Catalysed by oxygen-independent coproporphyrinogen III oxidase: Back11_16740.
Step 9: Protoporphyrinogen IX => Protoporphyrin. Protoporphyrinogen IX + 3 Oxygen <=> Protoporphyrin + 3 Hydrogen peroxide (R03222, EC 1.3.3.4). Catalysed by protoporphyrinogen/coproporphyrinogen III oxidase: hemY.
Step 10: Protoporphyrin => Heme. Protoporphyrin + Fe2+ <=> Heme + 2 H+ (R00310, EC 4.98.1.1). Catalysed by protoporphyrin/coproporphyrin ferrochelatase: hemH.

Reaction sequence 4 (genes listed for only part of it):
Step 1: Cob(II)yrinate a,c diamide => Adenosyl cobyrinate a,c diamide. 2 ATP + 2 Cob(II)yrinate a,c diamide + [Reduced NADPH---hemoprotein reductase] <=> 2 Triphosphate + 2 Adenosyl cobyrinate a,c diamide + [Oxidized NADPH---hemoprotein reductase] (R12184, EC 2.5.1.17). Catalysed by cob(I)alamin adenosyltransferase: yvqK (Back11_62800); cob(I)alamin adenosyltransferase: Back11_18230.
Step 2: Adenosyl cobyrinate a,c diamide => Adenosyl cobyrinate hexaamide. Adenosyl cobyrinate a,c diamide + 4 L-Glutamine + 4 ATP + 4 H2O <=> Adenosyl cobyrinate hexaamide + 4 L-Glutamate + 4 Orthophosphate + 4 ADP (R05225, EC 6.3.5.10). Catalysed by adenosylcobyric acid synthase: Back11_13140.
Step 3: Adenosyl cobyrinate hexaamide => Adenosyl cobinamide. ATP + Adenosyl cobyrinate hexaamide + (R)-1-Aminopropan-2-ol <=> ADP + Orthophosphate + Adenosyl cobinamide (R07302, EC 6.3.1.10). Catalysed by adenosylcobinamide-phosphate synthase: cbiB (Back11_13110).
Step 4: Adenosyl cobinamide => Adenosyl cobinamide phosphate. Adenosyl cobinamide + ATP <=> Adenosyl cobinamide phosphate + ADP (R05221, EC 2.7.1.156). Catalysed by adenosylcobinamide kinase / adenosylcobinamide-phosphate guanylyltransferase: cobU (Back11_13100). Alternatively: Adenosyl cobinamide + GTP <=> Adenosyl cobinamide phosphate + GDP (R06558, EC 2.7.1.156). Catalysed by adenosylcobinamide kinase / adenosylcobinamide-phosphate guanylyltransferase: cobU.
  Alternative to steps 3-4: Adenosyl cobyrinate hexaamide => Adenosyl cobinamide phosphate. Adenosyl cobyrinate hexaamide + D-1-Aminopropan-2-ol O-phosphate + ATP <=> Adenosyl cobinamide phosphate + ADP + Orthophosphate (R06529, EC 6.3.1.10). Catalysed by adenosylcobinamide-phosphate synthase: cbiB.
Step 5: Adenosyl cobinamide phosphate => Adenosine-GDP-cobinamide. Adenosyl cobinamide phosphate + GTP <=> Adenosine-GDP-cobinamide + Diphosphate (R05222, EC 2.7.7.62). Catalysed by adenosylcobinamide kinase / adenosylcobinamide-phosphate guanylyltransferase: cobU.
Step 6: New starting compound: Dimethylbenzimidazole => N1-(5-Phospho-alpha-D-ribosyl)-5,6-dimethylbenzimidazole. Nicotinate D-ribonucleotide + Dimethylbenzimidazole <=> Nicotinate + N1-(5-Phospho-alpha-D-ribosyl)-5,6-dimethylbenzimidazole + H+ (R04148, EC 2.4.2.21). Catalysed by nicotinate-nucleotide--dimethylbenzimidazole phosphoribosyltransferase: Back11_13090.
Step 7: N1-(5-Phospho-alpha-D-ribosyl)-5,6-dimethylbenzimidazole => alpha-Ribazole. Reaction R04594. No gene is listed for this step.
Step 8: Adenosine-GDP-cobinamide + alpha-Ribazole => Cobamide coenzyme. Cobamide coenzyme + GMP <=> Adenosine-GDP-cobinamide + alpha-Ribazole (R05223, EC 2.7.8.26). Catalysed by adenosylcobinamide-GDP ribazoletransferase: cobS (Back11_13120).

Reaction sequence 5 (genes listed for only part of it):
Step 1: Uroporphyrinogen III => Precorrin 2. Reaction R03194 (Back11_05460), as in step 1 of reaction sequence 2.
Step 2: Precorrin 2 => Precorrin 3A. S-Adenosyl-L-methionine + Precorrin 2 <=> S-Adenosyl-L-homocysteine + Precorrin 3A + H+ (R03948, EC 2.1.1.130). Catalysed by precorrin-2/cobalt-factor-2 C20-methyltransferase: cbiL.
Step 3: Precorrin 3A => Precorrin 3B. Reaction R05217. No gene is listed for this step.
Step 4: Precorrin 3B => Precorrin 4. Reaction R05180. No gene is listed for this step.
Step 5: Precorrin 4 => Precorrin 5. S-Adenosyl-L-methionine + Precorrin 4 <=> S-Adenosyl-L-homocysteine + Precorrin 5 (R05181, EC 2.1.1.133). Catalysed by precorrin-4/cobalt-precorrin-4 C11-methyltransferase: cbiF.
Step 6: Precorrin 5 => Precorrin 6X. Reaction R05219. No gene is listed for this step.
Step 7: Precorrin 6X => Precorrin 6Y. Precorrin 6Y + NADP+ <=> Precorrin 6X + NADPH + H+ (R05150, EC 1.3.1.54). Catalysed by precorrin-6A/cobalt-precorrin-6A reductase: Back11_18310.
Step 8: Precorrin 6Y => Precorrin 8X. 2 S-Adenosyl-L-methionine + Precorrin 6Y <=> 2 S-Adenosyl-L-homocysteine + Precorrin 8X + CO2 (R05149, EC 2.1.1.132). Catalysed by precorrin-6B C5,15-methyltransferase / cobalt-precorrin-6B C5,C15-methyltransferase: cbiE.
Step 9: Precorrin 8X <=> Hydrogenobyrinate (R05177, EC 5.4.99.61). Catalysed by precorrin-8X/cobalt-precorrin-8 methylmutase: cbiC.
Step 10: Hydrogenobyrinate => Hydrogenobyrinate a,c diamide. Hydrogenobyrinate + 2 L-Glutamine + 2 ATP + 2 H2O <=> Hydrogenobyrinate a,c diamide + 2 Orthophosphate + 2 L-Glutamate + 2 ADP (R05224, EC 6.3.5.9). Catalysed by cobyrinic acid a,c-diamide synthase: cbiA.
Step 11: Hydrogenobyrinate a,c diamide => Cob(II)yrinate a,c diamide. Reaction R05227. No gene is listed for this step.

Further reactions:
  Cob(I)yrinate a,c diamide => Adenosyl cobyrinate a,c diamide. Cob(I)yrinate a,c diamide + ATP <=> Adenosyl cobyrinate a,c diamide + Triphosphate (R05220, EC 2.5.1.17). Catalysed by cob(I)alamin adenosyltransferase: yvqK; cob(I)alamin adenosyltransferase: Back11_18230.
  Uroporphyrinogen I => Coproporphyrinogen I. Uroporphyrinogen I <=> Coproporphyrinogen I + 4 CO2 (R04972, EC 4.1.1.37). Catalysed by uroporphyrinogen decarboxylase: hemE.
  Heme => Heme O. Heme + H2O + trans,trans-Farnesyl diphosphate <=> Heme O + Diphosphate (R07411, EC 2.5.1.141). Catalysed by heme o synthase: ctaB1 (Back11_30340).
  Heme O => Heme A. Heme O + H2O + 2 Acceptor <=> Heme A + 2 Reduced acceptor (R07412, EC 1.17.99.9). Catalysed by heme a synthase: ctaA (Back11_30190).
  Heme => 5-Oxo-delta-bilirubin + Fe2+. Heme + 5 Reduced acceptor + 4 Oxygen <=> 5-Oxo-delta-bilirubin + Fe2+ + Formaldehyde + 5 Acceptor + 4 H2O (R10468, EC 1.14.99.48). Catalysed by heme oxygenase (staphylobilin-producing): Back11_53110.
  Adenosyl cobinamide => Adenosyl cobyrinate hexaamide. Adenosyl cobyrinate hexaamide + (R)-1-Aminopropan-2-ol <=> Adenosyl cobinamide + H2O (R05226, EC 3.5.1.90). Catalysed by adenosylcobinamide hydrolase: Back11_13150.
  Cob(I)alamin => Cobamide coenzyme. ATP + Cob(I)alamin <=> Triphosphate + Cobamide coenzyme (R01492, EC 2.5.1.17). Catalysed by cob(I)alamin adenosyltransferase: yvqK; cob(I)alamin adenosyltransferase: Back11_18230.
  L-Threonine O-3-phosphate => D-1-Aminopropan-2-ol O-phosphate. L-Threonine O-3-phosphate <=> D-1-Aminopropan-2-ol O-phosphate + CO2 (R06530, EC 4.1.1.81). Catalysed by threonine-phosphate decarboxylase: Back11_13130.
  Cobinamide => Adenosyl cobinamide. ATP + Cobinamide <=> Triphosphate + Adenosyl cobinamide (R07268, EC 2.5.1.17). Catalysed by cob(I)alamin adenosyltransferase: yvqK; cob(I)alamin adenosyltransferase: Back11_18230.

This pathway is Porphyrin metabolism - Paenibacillus baekrokdamisoli.
KEGG pathway pbk00860
Class: Metabolism > Metabolism of cofactors and vitamins

Porphyrins are a group of chemical compounds with the backbone ring structure consisting of four linked pyrrole units. Metal complexes of porphyrins, as well as those of corrinoids with the one-carbon shorter ring structure, play important biological roles. They include iron-containing heme, magnesium-containing chlorophyll, nickel-containing coenzyme F430 and cobalt-containing cobamide (such as vitamin B12 coenzyme) as shown in this map.

Modules complete in this genome:
  Heme biosynthesis, bacteria, glutamyl-tRNA => coproporphyrin III => heme (M00926)
